Organism: Quercus lobata
Source: MapMan bin assignment (PLAZA 5.0)

Genes assigned to this bin (1):
- PTP1 (protein tyrosine phosphatase 1)

MapMan bin: Protein modification > phosphorylation > protein tyrosine phosphatase (PTP) superfamily > classical PTP phosphatase
Identifier: 18.4.24.1
Parent bin: Protein modification > phosphorylation > protein tyrosine phosphatase (PTP) superfamily
